Organism: Bipolaris oryzae ATCC 44560. Proteins placed by automatic annotation (unreviewed entries).

Other members. Genes: COCMIDRAFT_6230 (W6YYL7), COCMIDRAFT_779 (W6ZKM5)

Pathway: protein neddylation (protein modification) in Bipolaris oryzae ATCC 44560.
